Organism: Brassica rapa
Source: MapMan bin assignment (PLAZA 5.0)

Genes assigned to this bin (2):
- BraA02t07471Z
- BraA09t35849Z

MapMan bin: Photosynthesis > photophosphorylation > photosystem II > photosynthetic acclimation > acclimation factor activities > acclimation factor (MPH2)
Identifier: 1.1.1.5.5.1
Parent bin: Photosynthesis > photophosphorylation > photosystem II > photosynthetic acclimation > acclimation factor activities
